Pathway: Lipoic acid metabolism - Flavobacterium collinsii
KEGG pathway fcs00785
Organism: Flavobacterium collinsii (Prokaryotes > Bacteria > Bacteroidota > Flavobacterium)
The steps and any description are KEGG's general ones. This genome's genes are matched to them by orthology.
Class: Metabolism > Metabolism of cofactors and vitamins

## Pyruvate oxidation, pyruvate => acetyl-CoA (module M00307, complete in this genome)
1) Pyruvate + Thiamin diphosphate => 2-(alpha-Hydroxyethyl)thiamine diphosphate. Pyruvate + Thiamin diphosphate <=> 2-(alpha-Hydroxyethyl)thiamine diphosphate + CO2 (R00014, EC 1.2.4.1). Catalysed by pyruvate dehydrogenase E1 component subunit alpha: pdhA (TRV642_1588); pyruvate dehydrogenase E1 component subunit beta: TRV642_1503.
2) 2-(alpha-Hydroxyethyl)thiamine diphosphate + Enzyme N6-(lipoyl)lysine <=> [Dihydrolipoyllysine-residue acetyltransferase] S-acetyldihydrolipoyllysine + Thiamin diphosphate (R03270, EC 1.2.4.1). Catalysed by pyruvate dehydrogenase E1 component subunit alpha: pdhA; pyruvate dehydrogenase E1 component subunit beta: TRV642_1503.
3) [Dihydrolipoyllysine-residue acetyltransferase] S-acetyldihydrolipoyllysine => Acetyl-CoA + Enzyme N6-(dihydrolipoyl)lysine. Acetyl-CoA + Enzyme N6-(dihydrolipoyl)lysine <=> CoA + [Dihydrolipoyllysine-residue acetyltransferase] S-acetyldihydrolipoyllysine (R02569, EC 2.3.1.12). Catalysed by pyruvate dehydrogenase E2 component (dihydrolipoyllysine-residue acetyltransferase): TRV642_1587.
- Alternative to steps 1-3: Pyruvate => Acetyl-CoA. Pyruvate + CoA + NAD+ <=> Acetyl-CoA + CO2 + NADH + H+ (R00209, EC 1.2.1.104). Catalysed by pyruvate dehydrogenase E1 component subunit alpha: pdhA; pyruvate dehydrogenase E1 component subunit beta: TRV642_1503; dihydrolipoyl dehydrogenase: odhL (TRV642_2275), lpdA (TRV642_4357); pyruvate dehydrogenase E2 component (dihydrolipoyllysine-residue acetyltransferase): TRV642_1587.
4) Enzyme N6-(dihydrolipoyl)lysine <=> Enzyme N6-(lipoyl)lysine. Enzyme N6-(dihydrolipoyl)lysine + NAD+ <=> Enzyme N6-(lipoyl)lysine + NADH + H+ (R07618, EC 1.8.1.4). Catalysed by dihydrolipoyl dehydrogenase: odhL, lpdA.

## Lipoic acid biosynthesis, plants and bacteria, octanoyl-ACP => dihydrolipoyl-E2/H (module M00881, complete in this genome)
1) Octanoyl-[acp] => [Lipoyl-carrier protein E2]-N6-octanoyl-L-lysine. Octanoyl-[acp] + Lipoyl-carrier protein E2 <=> [Lipoyl-carrier protein E2]-N6-octanoyl-L-lysine + Acyl-carrier protein (R12427, EC 2.3.1.181). Catalysed by lipoyl(octanoyl) transferase: lipB (TRV642_2073).
2) [Lipoyl-carrier protein E2]-N6-octanoyl-L-lysine => Enzyme N6-(dihydrolipoyl)lysine. [Lipoyl-carrier protein E2]-N6-octanoyl-L-lysine + [Fe-S] cluster scaffold protein carrying a [4Fe-4S]2+ cluster + 2 S-Adenosyl-L-methionine + 2 Reduced [2Fe-2S] ferredoxin + 8 H+ <=> Enzyme N6-(dihydrolipoyl)lysine + [Fe-S] cluster scaffold protein + 2 Hydrogen sulfide + 4 Fe2+ + 2 L-Methionine + 2 5'-Deoxyadenosine + 2 Oxidized [2Fe-2S] ferredoxin (R12423, EC 2.8.1.8). Catalysed by lipoyl synthase: lipA (TRV642_0229).
3) From the substrate of step 1: Octanoyl-[acp] => [Glycine cleavage system H]-N6-octanoyl-L-lysine. Octanoyl-[acp] + Glycine cleavage system H <=> [Glycine cleavage system H]-N6-octanoyl-L-lysine + Acyl-carrier protein (R12428, EC 2.3.1.181). Catalysed by lipoyl(octanoyl) transferase: lipB.
4) [Glycine cleavage system H]-N6-octanoyl-L-lysine => Dihydrolipoylprotein. [Glycine cleavage system H]-N6-octanoyl-L-lysine + [Fe-S] cluster scaffold protein carrying a [4Fe-4S]2+ cluster + 2 S-Adenosyl-L-methionine + 2 Reduced [2Fe-2S] ferredoxin + 8 H+ <=> Dihydrolipoylprotein + [Fe-S] cluster scaffold protein + 2 Hydrogen sulfide + 4 Fe2+ + 2 L-Methionine + 2 5'-Deoxyadenosine + 2 Oxidized [2Fe-2S] ferredoxin (R12424, EC 2.8.1.8). Catalysed by lipoyl synthase: lipA.

## Glycine cleavage system (module M00621, complete in this genome)
1) Glycine + Lipoylprotein <=> [Protein]-S8-aminomethyldihydrolipoyllysine + CO2 (R03425, EC 1.4.4.2). Catalysed by glycine cleavage system P protein (glycine dehydrogenase): gcvP (TRV642_0452).
2) [Protein]-S8-aminomethyldihydrolipoyllysine + Tetrahydrofolate <=> Dihydrolipoylprotein + 5,10-Methylenetetrahydrofolate + Ammonia (R04125, EC 2.1.2.10). Catalysed by glycine cleavage system T protein (aminomethyltransferase): gcvT (TRV642_2779).
3) Dihydrolipoylprotein <=> Lipoylprotein. Dihydrolipoylprotein + NAD+ <=> Lipoylprotein + NADH + H+ (R03815, EC 1.8.1.4). Catalysed by dihydrolipoyl dehydrogenase: odhL, lpdA.
4) From the substrate of step 2: Glycine + Tetrahydrofolate => Ammonia + 5,10-Methylenetetrahydrofolate. Glycine + Tetrahydrofolate + NAD+ <=> 5,10-Methylenetetrahydrofolate + Ammonia + CO2 + NADH + H+ (R01221, EC 1.4.1.27). Catalysed by glycine cleavage system P protein (glycine dehydrogenase): gcvP; dihydrolipoyl dehydrogenase: odhL, lpdA; glycine cleavage system T protein (aminomethyltransferase): gcvT; glycine cleavage system H protein: gcvH (TRV642_1704).

## Further reactions
- 2-Oxoglutarate + Thiamin diphosphate => 3-Carboxy-1-hydroxypropyl-ThPP. 2-Oxoglutarate + Thiamin diphosphate <=> 3-Carboxy-1-hydroxypropyl-ThPP + CO2 (R00621, EC 1.2.4.2). Catalysed by 2-oxoglutarate dehydrogenase E1 component: sucA (TRV642_1223).
- 3-Carboxy-1-hydroxypropyl-ThPP + Enzyme N6-(lipoyl)lysine <=> [Dihydrolipoyllysine-residue succinyltransferase] S-succinyldihydrolipoyllysine + Thiamin diphosphate (R03316, EC 1.2.4.2). Catalysed by 2-oxoglutarate dehydrogenase E1 component: sucA.
- Links Thiamin diphosphate + 3-Methyl-2-oxobutanoic acid and 2-Methyl-1-hydroxypropyl-ThPP. 3-Methyl-2-oxobutanoic acid + Thiamin diphosphate <=> 2-Methyl-1-hydroxypropyl-ThPP + CO2 (R07599, EC 1.2.4.4). Catalysed by 2-oxoisovalerate dehydrogenase E1 component: TRV642_3239.
- Links 2-Methyl-1-hydroxypropyl-ThPP + Enzyme N6-(lipoyl)lysine and Thiamin diphosphate + [Dihydrolipoyllysine-residue (2-methylpropanoyl)transferase] S-(2-methylpropanoyl)dihydrolipoyllysine. 2-Methyl-1-hydroxypropyl-ThPP + Enzyme N6-(lipoyl)lysine <=> [Dihydrolipoyllysine-residue (2-methylpropanoyl)transferase] S-(2-methylpropanoyl)dihydrolipoyllysine + Thiamin diphosphate (R07600, EC 1.2.4.4). Catalysed by 2-oxoisovalerate dehydrogenase E1 component: TRV642_3239.
- Links Thiamin diphosphate + 4-Methyl-2-oxopentanoate and 3-Methyl-1-hydroxybutyl-ThPP. 4-Methyl-2-oxopentanoate + Thiamin diphosphate <=> 3-Methyl-1-hydroxybutyl-ThPP + CO2 (R07601, EC 1.2.4.4). Catalysed by 2-oxoisovalerate dehydrogenase E1 component: TRV642_3239.
- Links 3-Methyl-1-hydroxybutyl-ThPP + Enzyme N6-(lipoyl)lysine and Thiamin diphosphate + [Dihydrolipoyllysine-residue (2-methylpropanoyl)transferase] S-(3-methylbutanoyl)dihydrolipoyllysine. 3-Methyl-1-hydroxybutyl-ThPP + Enzyme N6-(lipoyl)lysine <=> [Dihydrolipoyllysine-residue (2-methylpropanoyl)transferase] S-(3-methylbutanoyl)dihydrolipoyllysine + Thiamin diphosphate (R07602, EC 1.2.4.4). Catalysed by 2-oxoisovalerate dehydrogenase E1 component: TRV642_3239.
- Links Thiamin diphosphate + (S)-3-Methyl-2-oxopentanoic acid and 2-Methyl-1-hydroxybutyl-ThPP. (S)-3-Methyl-2-oxopentanoic acid + Thiamin diphosphate <=> 2-Methyl-1-hydroxybutyl-ThPP + CO2 (R07603, EC 1.2.4.4). Catalysed by 2-oxoisovalerate dehydrogenase E1 component: TRV642_3239.
- Links 2-Methyl-1-hydroxybutyl-ThPP + Enzyme N6-(lipoyl)lysine and Thiamin diphosphate + [Dihydrolipoyllysine-residue (2-methylpropanoyl)transferase] S-(2-methylbutanoyl)dihydrolipoyllysine. 2-Methyl-1-hydroxybutyl-ThPP + Enzyme N6-(lipoyl)lysine <=> [Dihydrolipoyllysine-residue (2-methylpropanoyl)transferase] S-(2-methylbutanoyl)dihydrolipoyllysine + Thiamin diphosphate (R07604, EC 1.2.4.4). Catalysed by 2-oxoisovalerate dehydrogenase E1 component: TRV642_3239.
- [Dihydrolipoyllysine-residue succinyltransferase] S-glutaryldihydrolipoyllysine => Enzyme N6-(dihydrolipoyl)lysine + Glutaryl-CoA. Glutaryl-CoA + Enzyme N6-(dihydrolipoyl)lysine <=> CoA + [Dihydrolipoyllysine-residue succinyltransferase] S-glutaryldihydrolipoyllysine (R02571, EC 2.3.1.61). Catalysed by 2-oxoglutarate dehydrogenase E2 component (dihydrolipoamide succinyltransferase): sucB (TRV642_1222), bfmBB (TRV642_4732).
- [Dihydrolipoyllysine-residue succinyltransferase] S-succinyldihydrolipoyllysine => Succinyl-CoA + Enzyme N6-(dihydrolipoyl)lysine. Succinyl-CoA + Enzyme N6-(dihydrolipoyl)lysine <=> CoA + [Dihydrolipoyllysine-residue succinyltransferase] S-succinyldihydrolipoyllysine (R02570, EC 2.3.1.61). Catalysed by 2-oxoglutarate dehydrogenase E2 component (dihydrolipoamide succinyltransferase): sucB, bfmBB.

## Modules complete in this genome
- Glycine cleavage system (M00621)
- Pyruvate oxidation, pyruvate => acetyl-CoA (M00307)
- Lipoic acid biosynthesis, plants and bacteria, octanoyl-ACP => dihydrolipoyl-E2/H (M00881)
